Gut microbiome atlas model msp_0394: Fatty acid biosynthesis
Organism: unclassified Parabacteroides (metagenomic species pangenome msp_0394)
45 reactions.
The model file names no subsystems; reactions are grouped by the subsystem or pathway that their identifiers have in BiGG, VMH, KEGG or MetaCyc, so a group may be only a fragment of its pathway.

- ATP + Acetyl-CoA + H2CO3 <-> ADP + Phosphate + H+ + Malonyl-CoA in the cytosol. Acetyl-CoA:carbon-dioxide ligase (ADP-forming) (EC 6.4.1.2), no gene assigned.
- Malonyl-CoA + ACP <-> CoA + Malonyl-acyl-carrierprotein- in the cytosol. malonyl-ACP:[acyl-carrier-protein] transferase (EC 2.3.1.0, 2.3.1.39, 2.3.1.85, 2.3.1.86), no gene assigned.
- H+ + Octanoyl-ACP + Malonyl-acyl-carrierprotein- -> CO2 + 3-oxodecanoyl-acp + ACP in the cytosol. Octanoyl-[acyl-carrier protein]:malonyl-[acyl-carrier-protein] (EC 2.3.1.41, 2.3.1.85, 2.3.1.86, 2.3.1.179, 2.3.1.180), no gene assigned.
- NADPH + H+ + 3-oxodecanoyl-acp -> NADP + (R)-3-Hydroxydecanoyl-[acyl-carrier protein] in the cytosol. (3R)-3-Hydroxydecanoyl-[acyl-carrier-protein]:NADP+ oxidoreductase (EC 1.1.1.100, 2.3.1.85, 2.3.1.86), no gene assigned.
- (R)-3-Hydroxydecanoyl-[acyl-carrier protein] <-> H2O + (2E)-Decenoyl-[acp] in the cytosol. (3R)-3-Hydroxybutanoyl-[acyl-carrier-protein] hydro-lyase (EC 2.3.1.85, 2.3.1.86, 4.2.1.58, 4.2.1.60, 4.2.1.61), no gene assigned.
- NADH + H+ + (2E)-Decenoyl-[acp] -> NAD + Decanoyl-ACP in the cytosol. Decanoyl-[acyl-carrier protein]:malonyl-CoA (EC 1.3.1.9, 2.3.1.86), no gene assigned.
- H+ + Decanoyl-ACP + Malonyl-acyl-carrierprotein- -> CO2 + 3-oxododecanoyl-acp + ACP in the cytosol. Decanoyl-[acyl-carrier protein]:malonyl-[acyl-carrier-protein] (EC 2.3.1.41, 2.3.1.85, 2.3.1.86, 2.3.1.179, 2.3.1.180), no gene assigned.
- NADPH + H+ + 3-oxododecanoyl-acp -> NADP + D-3-Hydroxydodecanoyl-[acp] in the cytosol. (3R)-3-Hydroxydodecanoyl-[acyl-carrier-protein]:NADP+ oxidoreductase (EC 1.1.1.100, 2.3.1.85, 2.3.1.86), no gene assigned.
- D-3-Hydroxydodecanoyl-[acp] <-> H2O + (2E)-Dodecenoyl-[acp] in the cytosol. (3R)-3-Hydroxybutanoyl-[acyl-carrier-protein] hydro-lyase (EC 2.3.1.85, 2.3.1.86, 4.2.1.58, 4.2.1.60, 4.2.1.61), no gene assigned.
- NADH + H+ + (2E)-Dodecenoyl-[acp] -> NAD + Dodecanoyl-ACP in the cytosol. Dodecanoyl-[acyl-carrier protein]:malonyl-CoA (EC 1.3.1.9, 2.3.1.86), no gene assigned.
- H+ + Dodecanoyl-ACP + Malonyl-acyl-carrierprotein- -> CO2 + 3-oxotetradecanoyl-acp + ACP in the cytosol. dodecanoyl-[acyl-carrier-protein]:malonyl-[acyl-carrier-protein] (EC 2.3.1.41, 2.3.1.85, 2.3.1.86, 2.3.1.179, 2.3.1.180), no gene assigned.
- NADPH + H+ + 3-oxotetradecanoyl-acp -> NADP + HMA in the cytosol. (3R)-3-Hydroxytetradecanoyl-[acyl-carrier-protein]:NADP+ (EC 1.1.1.100, 2.3.1.85, 2.3.1.86), no gene assigned.
- HMA <-> H2O + (2E)-Tetradecenoyl-[acp] in the cytosol. (3R)-3-Hydroxypalmitoyl-[acyl-carrier-protein] hydro-lyase (EC 2.3.1.85, 2.3.1.86, 4.2.1.61), no gene assigned.
- NADH + H+ + (2E)-Tetradecenoyl-[acp] -> NAD + Myristoyl-ACP in the cytosol. Tetradecanoyl-[acyl-carrier protein]:malonyl-CoA (EC 1.3.1.9, 2.3.1.86), no gene assigned.
- H+ + Myristoyl-ACP + Malonyl-acyl-carrierprotein- -> CO2 + 3-oxohexadecanoyl-acp + ACP in the cytosol. Tetradecanoyl-[acyl-carrier protein]:malonyl-[acyl-carrier-protein] (EC 2.3.1.41, 2.3.1.85, 2.3.1.86, 2.3.1.179, 2.3.1.180), no gene assigned.
- NADPH + H+ + 3-oxohexadecanoyl-acp -> NADP + R-3-hydroxypalmitoyl-acyl-carrierprotein- in the cytosol. (3R)-3-Hydroxypalmitoyl-[acyl-carrier-protein]:NADP+ oxidoreductase (EC 1.1.1.100, 2.3.1.85, 2.3.1.86), no gene assigned.
- R-3-hydroxypalmitoyl-acyl-carrierprotein- <-> H2O + (2E)-Hexadecenoyl-[acp] in the cytosol. (3R)-3-Hydroxypalmitoyl-[acyl-carrier-protein] hydro-lyase (EC 2.3.1.85, 2.3.1.86, 4.2.1.61), no gene assigned.
- NADH + H+ + (2E)-Hexadecenoyl-[acp] -> NAD + hexadecanoyl-acp in the cytosol. Hexadecanoyl-[acyl-carrier protein]:malonyl-CoA (EC 1.3.1.9, 2.3.1.86), no gene assigned.
- NADPH + H+ + (2E)-Hexadecenoyl-[acp] -> NADP + hexadecanoyl-acp in the cytosol. Hexadecanoyl-[acyl-carrier protein:malonyl-CoA (EC 1.3.1.10, 2.3.1.85), no gene assigned.
- NADPH + H+ + (2E)-Tetradecenoyl-[acp] -> NADP + Myristoyl-ACP in the cytosol. Tetradecanoyl-[acyl-carrier protein]:malonyl-CoA (EC 1.3.1.10, 2.3.1.85), no gene assigned.
- H2O + Dodecanoyl-ACP -> H+ + ddca + ACP in the cytosol. Dodecanoyl-[acyl-carrier-protein] hydrolase (EC 3.1.2.21, 3.1.2.14), no gene assigned.
- NADPH + H+ + (2E)-Dodecenoyl-[acp] -> NADP + Dodecanoyl-ACP in the cytosol. Dodecanoyl-[acyl-carrier protein]: malonyl-CoA (EC 1.3.1.10, 2.3.1.85), no gene assigned.
- H2O + Decanoyl-ACP -> H+ + Decanoate + ACP in the cytosol. fatty-acyl-ACP hydrolase (EC 3.1.2.14, 3.1.2.-), no gene assigned.
- NADPH + H+ + (2E)-Decenoyl-[acp] -> NADP + Decanoyl-ACP in the cytosol. Decanoyl-[acyl-carrier protein]:malonyl-CoA (EC 1.3.1.10, 2.3.1.85), no gene assigned.
- H+ + Butyryl-ACP + Malonyl-acyl-carrierprotein- -> CO2 + 3-Oxohexanoyl-[acp] + ACP in the cytosol. butyryl-[acyl-carrier protein]:malonyl-[acyl-carrier-protein] (EC 2.3.1.41, 2.3.1.85, 2.3.1.86, 2.3.1.179, 2.3.1.180), no gene assigned.
- NADPH + H+ + 3-Oxohexanoyl-[acp] -> NADP + D-3-Hydroxyhexanoyl-[acp] in the cytosol. (3R)-3-Hydroxyhexanoyl-[acyl-carrier-protein]:NADP+ oxidoreductase (EC 1.1.1.100, 2.3.1.85, 2.3.1.86), no gene assigned.
- D-3-Hydroxyhexanoyl-[acp] <-> H2O + (2E)-Hexenoyl-[acp] in the cytosol. (3R)-3-Hydroxybutanoyl-[acyl-carrier-protein] hydro-lyase (EC 2.3.1.85, 2.3.1.86, 4.2.1.58), no gene assigned.
- NADH + H+ + (2E)-Hexenoyl-[acp] -> NAD + Hexanoyl-ACP in the cytosol. Hexanoyl-[acyl-carrier protein]:malonyl-CoA (EC 1.3.1.9, 2.3.1.86), no gene assigned.
- H+ + Hexanoyl-ACP + Malonyl-acyl-carrierprotein- -> CO2 + 3-oxooctanoyl-acp + ACP in the cytosol. hexanoyl-[acyl-carrier protein]:malonyl-[acyl-carrier-protein] (EC 2.3.1.41, 2.3.1.85, 2.3.1.86, 2.3.1.179, 2.3.1.180), no gene assigned.
- NADPH + H+ + 3-oxooctanoyl-acp -> NADP + (R)-3-Hydroxyoctanoyl-[acyl-carrier protein] in the cytosol. (3R)-3-Hydroxyoctanoyl-[acyl-carrier-protein]:NADP+ oxidoreductase (EC 1.1.1.100, 2.3.1.85, 2.3.1.86), no gene assigned.
- (R)-3-Hydroxyoctanoyl-[acyl-carrier protein] <-> H2O + (2E)-Octenoyl-[acp] in the cytosol. (3R)-3-Hydroxybutanoyl-[acyl-carrier-protein] hydro-lyase (EC 2.3.1.85, 2.3.1.86, 4.2.1.58, 4.2.1.59, 4.2.1.61), no gene assigned.
- NADH + H+ + (2E)-Octenoyl-[acp] -> NAD + Octanoyl-ACP in the cytosol. Octanoyl-[acyl-carrier protein]:malonyl-CoA (EC 1.3.1.9, 2.3.1.86), no gene assigned.
- H2O + Octanoyl-ACP -> H+ + octanoate + ACP in the cytosol. fatty-acyl-ACP hydrolase (EC 3.1.2.14, 3.1.2.-), no gene assigned.
- NADPH + H+ + (2E)-Octenoyl-[acp] -> NADP + Octanoyl-ACP in the cytosol. Octanoyl-[acyl-carrier protein]:malonyl-CoA (EC 1.3.1.10, 2.3.1.85), no gene assigned.
- NADPH + H+ + (2E)-Hexenoyl-[acp] -> NADP + Hexanoyl-ACP in the cytosol. Hexanoyl-[acyl-carrier protein]:oxoacyl- and enoyl-reducing and (EC 1.3.1.10, 2.3.1.85), no gene assigned.
- H+ + Malonyl-acyl-carrierprotein- + Acetyl-ACP -> CO2 + Acetoacetyl-ACP + ACP in the cytosol. Acyl-[acyl-carrier-protein]:malonyl-[acyl-carrier-protein] (EC 2.3.1.41, 2.3.1.85, 2.3.1.86, 2.3.1.179, 2.3.1.180), no gene assigned.
- NADP + (R)-3-Hydroxybutanoyl-[acyl-carrier protein] <-> NADPH + H+ + Acetoacetyl-ACP in the cytosol. (3R)-3-Hydroxybutanoyl-[acyl-carrier protein]:NADP+ oxidoreductase (EC 1.1.1.100, 2.3.1.85, 2.3.1.86), no gene assigned.
- ATP + CoA + H+ + Palmitate -> PPi + AMP + Palmitoyl-CoA in the cytosol. Palmitate:CoA ligase (AMP-forming) (EC 6.2.1.3), no gene assigned.
- (R)-3-Hydroxybutanoyl-[acyl-carrier protein] <-> H2O + But-2-enoyl-[acyl-carrier protein] in the cytosol. (3R)-3-Hydroxybutanoyl-[acyl-carrier-protein] hydro-lyase (EC 4.2.1.58), no gene assigned.
- NADH + H+ + But-2-enoyl-[acyl-carrier protein] -> NAD + Butyryl-ACP in the cytosol. Butyryl-[acyl-carrier protein]:malonyl-CoA (EC 1.3.1.9, 2.3.1.86), no gene assigned.
- NADPH + H+ + But-2-enoyl-[acyl-carrier protein] -> NADP + Butyryl-ACP in the cytosol. Butyryl-[acyl-carrier protein]:malonyl-CoA (EC 1.3.1.10), no gene assigned.
- H2O + Octadecenoyl-ACP -> H+ + Oleate + ACP in the cytosol. Oleoyl-[acyl-carrier-protein] hydrolase (EC 3.1.2.14), no gene assigned.
- NADPH + H+ + 3-Oxostearoyl-[acp] -> NADP + 3-Hydroxystearoyl-[acp] in the cytosol. 3oxoacyl-acp reductase (c18:0) (EC 1.1.1.100), no gene assigned.
- NADH + H+ + (2E)-Octadecenoyl-[acp] -> NAD + Stearoyl-[acyl-carrier protein] in the cytosol. rxn07579 (EC 1.3.1.-), no gene assigned.
- H2O + Octadecanoyl-ACP -> H+ + ocdca + ACP in the cytosol. fatty-acyl-ACP hydrolase (EC 3.1.2.14), no gene assigned.